# Nucleotide metabolism > deoxynucleotides > biosynthesis > ribonucleoside-diphosphate reductase heterodimer > small subunit

Organism: Hordeum vulgare
Source: MapMan bin assignment (PLAZA 5.0)

Genes assigned to this bin (1):
- Horvu_MOREX_7H01G240500

Identifier: 6.3.1.1.2
Parent bin: Nucleotide metabolism > deoxynucleotides > biosynthesis > ribonucleoside-diphosphate reductase heterodimer
